Propanoate metabolism in Lactobacillus kimbladii
Subsystem of Lactobacillus kimbladii strain Hma2 (Tjmoutinho/Lactobacillus), a genome-scale metabolic model of Lactobacillus kimbladii. It holds 6 reactions and 7 genes.
The model file names no subsystems; reactions are grouped by the subsystem or pathway that their identifiers have in BiGG, VMH, KEGG or MetaCyc, so a group may be only a fragment of its pathway.

1. (S)-2-Methyl-3-oxopropanoyl-CoA:pyruvate carboxyltransferase, EC 2.1.3.1
   Pyruvate + D-methylmalonyl-CoA <-> Oxaloacetate + Propionyl-CoA  (cytosol)
   Genes: 1218506_._3_._peg_._1272

2. Malonyl-CoA:pyruvate carboxytransferase, EC 2.1.3.1
   Pyruvate + Malonyl-CoA <-> Acetyl-CoA + Oxaloacetate  (cytosol)
   Genes: 1218506_._3_._peg_._1272

3. propanoyl-CoA:phosphate propanoyltransferase, EC 2.3.1.-, 2.3.1.222, 2.3.1.8
   Phosphate + Propionyl-CoA <-> CoA + Propionyl phosphate  (cytosol)
   Genes: 1218506_._3_._peg_._777

4. ATP:propanoate phosphotransferase, EC 2.7.2.1, 2.7.2.15
   ATP + Propionate <-> ADP + Propionyl phosphate  (cytosol)
   Genes: 1218506_._3_._peg_._815

5. 3-oxopropanoate:NADP+ oxidoreductase (CoA-malonylating), EC 1.2.1.-, 1.2.1.18, 1.2.1.75
   NADP + CoA + 3-Oxopropanoate <-> NADPH + H+ + Malonyl-CoA  (cytosol)
   Genes: 1218506_._3_._peg_._1959

6. 2-Hydroxybutyrate:NAD+ oxidoreductase, EC 1.1.1.27
   NAD + 2-Hydroxybutyrate <-> NADH + H+ + 2-Oxobutyrate  (cytosol)
   Genes: 1218506_._3_._peg_._1117 or 1218506_._3_._peg_._1548 or 1218506_._3_._peg_._390

Genes: 1218506_._3_._peg_._1272, 1218506_._3_._peg_._1959, 1218506_._3_._peg_._777, 1218506_._3_._peg_._815, 1218506_._3_._peg_._1117, 1218506_._3_._peg_._1548, 1218506_._3_._peg_._390